D-glucarate degradation in Pararhizobium antarcticum

Class: Carbohydrate acid metabolism. Proteins placed by automatic annotation (unreviewed entries).

Sub-pathway: 2,5-dioxopentanoate from D-glucarate
Step 2 of 2: 5-dehydro-4-deoxyglucarate dehydratase (EC 4.2.1.41). Genes: AX760_06285 (A0A657LNH6)
  5-dehydro-4-deoxy-D-glucarate + H(+) = 2,5-dioxopentanoate + CO2 + H2O [RHEA:24608]
